# Hippo signaling pathway - multiple species - Sinocyclocheilus grahami (golden-line barbel)
KEGG pathway sgh04392
Organism: Sinocyclocheilus grahami (golden-line barbel) (Eukaryotes > Animals > Fishes > Cypriniformes)
Derived from the reference map by orthology, which does not show that the pathway is active here.
Class: Environmental Information Processing > Signal transduction

Hippo signaling pathways control diverse aspects of cell proliferation, survival, and morphogenesis in eukaryotes. The core organization of these networks is conserved over a billion years of evolution, with related forms described in animals and fungi. In Drosophila and mammals, Hippo/MST co-operate with Mats/Mob1 and Salvador/WW45 to activate Warts/LATS, which negatively regulates Yorkie/YAP. Yorkie/YAP interact with Scalloped/TEAD to promote gene transcriptions and control organ size through the balance between cell proliferation and apoptosis. In C. elegans, WTS-1 YAP-1 EGL-44 axis is conserved and regulates thermotolerance and healthy lifespan. In S. cerevisiae, the LATS-related Dbf2 or Dbf20 kinase in complex with Mob1 controls mitotic exit and cytokinesis, and the Hippo/MST family of kinases, STE-20, modulates Tec1, the putative yeast TEAD ortholog.

Interactions and regulation (reference wiring, genes placed by orthology):
rassf1/107586927 [RASSF1] activates stk3/107579303 [STK3].
stk3/107579303 [STK3] activates lats2 group (lats2, 107550539 [LATS1_2], 107554921 [LATS1_2], 107597418 [LATS1_2]) and 107548509 [MOB1] group (107548509 [MOB1], 107553574 [MOB1], 107553598 [MOB1], 107585392 [MOB1]) by phosphorylation.
lats2 group inhibits yap1/107560159 [YAP1] by phosphorylation.
107554850 [RASSF6] inhibits stk3/107579303 [STK3].
ajuba group (ajuba, limd1a, 107562399 [AJUBA], 107588152 [AJUBA], 107594378 [AJUBA], 107600421 [AJUBA]) inhibits 107553191 [SAV1]/107602930 [SAV1] and lats2 group.
yap1/107560159 [YAP1] binds tead1a group (tead1a, tead3a, 107558591 [TEAD], 107575311 [TEAD]).
lats2 group inhibits yap1/107560159 [YAP1].
pak1 indirectly activates tead1a group.

Genes:
pak1 (107594372): serine/threonine-protein kinase PAK 1 isoform X1 [K04409; EC 2.7.11.1]
stk3 (107556381): serine/threonine-protein kinase 3 isoform X1 [K04412]
107579303: serine/threonine-protein kinase 3-like [K04412]
107548509: MOB kinase activator 1A-like [K06685]
107553574: MOB kinase activator 1B-like [K06685]
107553598: MOB kinase activator 1B-like [K06685]
107585392: MOB kinase activator 1B-like isoform X1 [K06685]
107550539: serine/threonine-protein kinase LATS1-like [K08791; EC 2.7.11.1]
107554921: LOW QUALITY PROTEIN: serine/threonine-protein kinase LATS1-like [K08791; EC 2.7.11.1]
lats2 (107569193): serine/threonine-protein kinase LATS2-like [K08791; EC 2.7.11.1]
107597418: LOW QUALITY PROTEIN: serine/threonine-protein kinase LATS2-like [K08791; EC 2.7.11.1]
107554045: casein kinase I-like [K08960; EC 2.7.11.1]
csnk1e (107584103): casein kinase I-like [K08960; EC 2.7.11.1]
107558591: transcriptional enhancer factor TEF-3-like [K09448]
tead1a (107572507): transcriptional enhancer factor TEF-1 [K09448]
107575311: transcriptional enhancer factor TEF-1-like [K09448]
tead3a (107598123): transcriptional enhancer factor TEF-5-like [K09448]
107586927: Ras association domain-containing protein 1 [K09850]
rassf1 (107593057): Ras association domain-containing protein 1 [K09850]
107554850: ras association domain-containing protein 6-like isoform X1 [K09854]
107562399: LIM domain-containing protein 1-like [K16682]
ajuba (107562506): LIM domain-containing protein ajuba [K16682]
107588152: LIM domain-containing protein ajuba-like [K16682]
107594378: Wilms tumor protein 1-interacting protein homolog [K16682]
limd1a (107598949): LIM domain-containing protein 1-like [K16682]
107600421: Wilms tumor protein 1-interacting protein homolog [K16682]
107553191: protein salvador homolog 1-like [K16686]
107602930: protein salvador homolog 1-like [K16686]
yap1 (107554467): transcriptional coactivator YAP1 [K16687]
107560159: transcriptional coactivator YAP1 [K16687]
